D-ribose degradation in Lacicoccus alkaliphilus DSM 16010

Class: Carbohydrate metabolism. Proteins placed by automatic annotation (unreviewed entries).

Sub-pathway: D-ribose 5-phosphate from beta-D-ribopyranose
Step 2 of 2: ribokinase (EC 2.7.1.15). Genes: rbsK (SAMN02745189_00618, A0A1M7BWT0)
  D-ribose + ATP = D-ribose 5-phosphate + ADP + H(+) [RHEA:13697]
